Pathway: Mismatch repair - Jannaschia sp. CCS1
KEGG pathway jan03430
Organism: Jannaschia sp. CCS1 (Prokaryotes > Bacteria > Alphaproteobacteria > Jannaschia)
The steps and any description are KEGG's general ones. This genome's genes are matched to them by orthology.
Class: Genetic Information Processing > Replication and repair

Genes
* Jann_0209: DNA mismatch repair protein MutS [K03555]
* Jann_4047: DNA mismatch repair protein MutL [K03572]
* Jann_2777: ATP-dependent DNA helicase, Rep family [K03657; EC 5.6.2.4]
* Jann_3300: Exodeoxyribonuclease VII large subunit [K03601; EC 3.1.11.6]
* Jann_0090: Exodeoxyribonuclease VII small subunit [K03602; EC 3.1.11.6]
* Jann_3002: exonuclease RecJ [K07462; EC 3.1.-.-]
* Jann_1885: single-strand binding protein [K03111]
* Jann_0940: DNA polymerase III, alpha subunit [K02337; EC 2.7.7.7]
* Jann_0002: DNA polymerase III, beta subunit [K02338; EC 2.7.7.7]
* Jann_3876: DNA polymerase III subunits gamma and tau [K02343; EC 2.7.7.7]
* Jann_0409: DNA polymerase III, delta subunit [K02340; EC 2.7.7.7]
* Jann_1276: DNA polymerase III, delta prime subunit [K02341; EC 2.7.7.7]
* Jann_0132: Exonuclease [K02342; EC 2.7.7.7]
* Jann_0194: DNA polymerase III epsilon subunit [K02342; EC 2.7.7.7]
* Jann_1816: DNA polymerase III chi subunit HolC [K02339; EC 2.7.7.7]
* Jann_2504: DNA ligase NAD-dependent [K01972; EC 6.5.1.2]
